Novobiocin biosynthesis - Methanobrevibacter sp. YE315
KEGG pathway meye00401
Organism: Methanobrevibacter sp. YE315 (Prokaryotes > Archaea > Methanobacteriota > Methanobrevibacter)
Genes are placed on KEGG's reference pathway by orthology. The organism may not use every step.
Class: Metabolism > Biosynthesis of other secondary metabolites

Reactions:
L-Tyrosine <=> 3-(4-Hydroxyphenyl)pyruvate. L-Tyrosine + 2-Oxoglutarate <=> 3-(4-Hydroxyphenyl)pyruvate + L-Glutamate (R00734, EC 2.6.1.1, 2.6.1.9). Catalysed by aspartate aminotransferase: TL18_07595, TL18_01605; histidinol-phosphate aminotransferase: TL18_01360.
Prephenate => 3-(4-Hydroxyphenyl)pyruvate. Prephenate + NAD+ <=> 3-(4-Hydroxyphenyl)pyruvate + CO2 + NADH + H+ (R01728, EC 1.3.1.12). Catalysed by prephenate dehydrogenase: TL18_01415.
